A KEGG organism pathway
Organism: Sinorhizobium prairiense (Prokaryotes > Bacteria > Alphaproteobacteria > Sinorhizobium)
The steps and any description are KEGG's general ones. This genome's genes are matched to them by orthology.
Only part of this genome's gene assignments is listed here.

Reaction sequence 1 (genes listed for only part of it):
(1) UMP <=> UDP. ATP + UMP <=> ADP + UDP (R00158, EC 2.7.4.22). Catalysed by uridylate kinase: pyrH (N0Q91_10250).
(2) UDP <=> UTP. ATP + UDP <=> ADP + UTP (R00156, EC 2.7.4.6). Catalysed by nucleoside-diphosphate kinase: ndk (N0Q91_12120).
(3) UTP => CTP. Reaction R00571 or R00573.
(4) CTP <=> CDP. ATP + CDP <=> ADP + CTP (R00570, EC 2.7.4.6). Catalysed by nucleoside-diphosphate kinase: ndk.

Further reactions:
Uracil <=> 5,6-Dihydrouracil. 5,6-Dihydrouracil + NAD+ <=> Uracil + NADH + H+ (R00977, EC 1.3.1.1). Catalysed by dihydropyrimidine dehydrogenase (NAD+) subunit PreA: preA (N0Q91_05200).
Thymine <=> (R)-5,6-Dihydrothymine. (R)-5,6-Dihydrothymine + NAD+ <=> Thymine + NADH + H+ (R11026, EC 1.3.1.1). Catalysed by dihydropyrimidine dehydrogenase (NAD+) subunit PreA: preA.
L-Glutamine => Carbamoyl phosphate. 2 ATP + L-Glutamine + HCO3- + H2O <=> 2 ADP + Orthophosphate + L-Glutamate + Carbamoyl phosphate (R00575, EC 6.3.5.5). Catalysed by carbamoyl-phosphate synthase large subunit: carB (N0Q91_09845); carbamoyl-phosphate synthase small subunit: carA (N0Q91_05805).
Carbamoyl phosphate => N-Carbamoyl-L-aspartate. Carbamoyl phosphate + L-Aspartate <=> Orthophosphate + N-Carbamoyl-L-aspartate (R01397, EC 2.1.3.2). Catalysed by aspartate carbamoyltransferase catalytic subunit: N0Q91_11250.
N-Carbamoyl-L-aspartate <=> (S)-Dihydroorotate. (S)-Dihydroorotate + H2O <=> N-Carbamoyl-L-aspartate (R01993, EC 3.5.2.3). Catalysed by dihydroorotase: N0Q91_11255, pyrC (N0Q91_15510).
Orotate + 5-Phospho-alpha-D-ribose 1-diphosphate <=> Orotidine 5'-phosphate. Orotidine 5'-phosphate + Diphosphate <=> Orotate + 5-Phospho-alpha-D-ribose 1-diphosphate (R01870, EC 2.4.2.10). Catalysed by orotate phosphoribosyltransferase: N0Q91_15505.
Orotidine 5'-phosphate => UMP. Orotidine 5'-phosphate <=> UMP + CO2 (R00965, EC 4.1.1.23). Catalysed by orotidine-5'-phosphate decarboxylase: pyrF (N0Q91_16305).
dUDP <=> dUTP. ATP + dUDP <=> ADP + dUTP (R02331, EC 2.7.4.6). Catalysed by nucleoside-diphosphate kinase: ndk.
dUTP => dUMP. dUTP + H2O <=> dUMP + Diphosphate (R02100, EC 3.6.1.23). Catalysed by dUTP diphosphatase: dut (N0Q91_16210).
dTDP <=> dTTP. ATP + dTDP <=> ADP + dTTP (R02093, EC 2.7.4.6). Catalysed by nucleoside-diphosphate kinase: ndk.
Uracil => UMP. UMP + Diphosphate <=> Uracil + 5-Phospho-alpha-D-ribose 1-diphosphate (R00966, EC 2.4.2.9). Catalysed by uracil phosphoribosyltransferase: upp (N0Q91_17265).
UMP => Uridine. UMP + H2O <=> Uridine + Orthophosphate (R00963, EC 3.1.3.5). Catalysed by 5'/3'-nucleotidase: surE (N0Q91_10075).
dUMP => Deoxyuridine. dUMP + H2O <=> Deoxyuridine + Orthophosphate (R02102, EC 3.1.3.5). Catalysed by 5'/3'-nucleotidase: surE.
Deoxyuridine <=> Uracil. Deoxyuridine + Orthophosphate <=> Uracil + 2-Deoxy-D-ribose 1-phosphate (R02484, EC 2.4.2.4). Catalysed by thymidine phosphorylase: deoA (N0Q91_17270).
dTMP => Thymidine. dTMP + H2O <=> Thymidine + Orthophosphate (R01569, EC 3.1.3.5). Catalysed by 5'/3'-nucleotidase: surE.
Thymidine <=> Thymine + 2-Deoxy-D-ribose 1-phosphate. Thymidine + Orthophosphate <=> Thymine + 2-Deoxy-D-ribose 1-phosphate (R01570, EC 2.4.2.4). Catalysed by thymidine phosphorylase: deoA.
dTTP => dTMP. dTTP + H2O <=> dTMP + Diphosphate (R11323, EC 3.6.1.9). Catalysed by nucleoside triphosphate diphosphatase: mazG (N0Q91_10430).
UTP => UMP. UTP + H2O <=> UMP + Diphosphate (R00662, EC 3.6.1.9). Catalysed by nucleoside triphosphate diphosphatase: mazG.
CTP => CMP. CTP + H2O <=> CMP + Diphosphate (R00515, EC 3.6.1.9). Catalysed by nucleoside triphosphate diphosphatase: mazG.
CMP => Cytidine. CMP + H2O <=> Cytidine + Orthophosphate (R00511, EC 3.1.3.5). Catalysed by 5'/3'-nucleotidase: surE.
CMP <=> CDP. ATP + CMP <=> ADP + CDP (R00512, EC 2.7.4.25). Catalysed by CMP/dCMP kinase: cmk (N0Q91_16685).
dCDP <=> dCTP. ATP + dCDP <=> ADP + dCTP (R02326, EC 2.7.4.6). Catalysed by nucleoside-diphosphate kinase: ndk.
dCMP => Deoxycytidine. dCMP + H2O <=> Deoxycytidine + Orthophosphate (R01664, EC 3.1.3.5). Catalysed by 5'/3'-nucleotidase: surE.
dCMP <=> dCDP. ATP + dCMP <=> ADP + dCDP (R01665, EC 2.7.4.25). Catalysed by CMP/dCMP kinase: cmk.
2'-Deoxy-5-hydroxymethylcytidine-5'-diphosphate => 2'-Deoxy-5-hydroxymethylcytidine-5'-triphosphate. 2'-Deoxy-5-hydroxymethylcytidine-5'-diphosphate + ATP <=> 2'-Deoxy-5-hydroxymethylcytidine-5'-triphosphate + ADP (R00139, EC 2.7.4.6). Catalysed by nucleoside-diphosphate kinase: ndk.
Deoxycytidine => Deoxyuridine. Deoxycytidine + H2O <=> Deoxyuridine + Ammonia (R02485, EC 3.5.4.5). Catalysed by cytidine deaminase: N0Q91_17280.
Cytidine => Uridine. Cytidine + H2O <=> Uridine + Ammonia (R01878, EC 3.5.4.5). Catalysed by cytidine deaminase: N0Q91_17280.
3'-UMP => Uridine. 3'-UMP + H2O <=> Uridine + Orthophosphate (R01877, EC 3.1.3.6). Catalysed by 5'/3'-nucleotidase: surE.
3'-CMP => Cytidine. 3'-CMP + H2O <=> Cytidine + Orthophosphate (R02370, EC 3.1.3.6). Catalysed by 5'/3'-nucleotidase: surE.

The pathway described above: Pyrimidine metabolism - Sinorhizobium prairiense
KEGG pathway spre00240
Class: Metabolism > Nucleotide metabolism
